# Selenocompound metabolism - Scardovia inopinata
KEGG pathway sij00450
Organism: Scardovia inopinata (Prokaryotes > Bacteria > Actinomycetota > Scardovia)
Derived from the reference map by orthology, which does not show that the pathway is active here.
Class: Metabolism > Metabolism of other amino acids

Reactions:
- L-Selenocysteine => L-Alanine + Hydrogen selenide. L-Selenocysteine + Reduced acceptor <=> Hydrogen selenide + L-Alanine + Acceptor (R03599, EC 4.4.1.16). Catalysed by cysteine desulfurase / selenocysteine lyase: SCIP_0615.
- L-Selenocystathionine => Selenohomocysteine. L-Selenocystathionine + H2O <=> Selenohomocysteine + Ammonia + Pyruvate (R04941, EC 4.4.1.13). Catalysed by cysteine-S-conjugate beta-lyase: SCIP_0585.
- L-Selenomethionine => Selenomethionyl-tRNA(Met). ATP + L-Selenomethionine + tRNA(Met) <=> AMP + Diphosphate + Selenomethionyl-tRNA(Met) (R04773, EC 6.1.1.10). Catalysed by methionyl-tRNA synthetase: SCIP_1411.
- Selenite => Hydrogen selenide. Hydrogen selenide + 3 NADP+ + 3 H2O <=> Selenite + 3 NADPH + 5 H+ (R03596, EC 1.8.1.9). Catalysed by thioredoxin reductase (NADPH): SCIP_1438.
- Methylselenic acid => Methaneselenol. 2 NADPH + 2 H+ + Methylselenic acid <=> 2 NADP+ + 2 H2O + Methaneselenol (R09372, EC 1.8.1.9). Catalysed by thioredoxin reductase (NADPH): SCIP_1438.
